Phospholipid metabolism in Aphelocoma coerulescens

Class: Lipid metabolism. Proteins placed by automatic annotation (unreviewed entries).

Member: phosphatidate phosphatase (EC 3.1.3.4); diacylglycerol diphosphate phosphatase (EC 3.6.1.75); 2-lysophosphatidate phosphatase (EC 3.1.3.106). Genes: Plpp1 (APHCOE_R01187, A0A7K7C2Y7)
  a 1,2-diacyl-sn-glycero-3-phosphate + H2O = a 1,2-diacyl-sn-glycerol + phosphate [RHEA:27429]
  N-(octanoyl)-sphing-4-enine-1-phosphate + H2O = N-octanoylsphing-4-enine + phosphate [RHEA:62040]
  1,2-di-(9Z-octadecenoyl)-sn-glycero-3-phosphate + H2O = 1,2-di-(9Z-octadecenoyl)-sn-glycerol + phosphate [RHEA:43244]
  sphing-4-enine 1-phosphate + H2O = sphing-4-enine + phosphate [RHEA:27518]
  (9Z)-octadecenoyl-sn-glycero-3-phosphate + H2O = (9Z-octadecenoyl)-glycerol + phosphate [RHEA:50884]
  N-(9Z-octadecenoyl)-ethanolamine phosphate + H2O = N-(9Z-octadecenoyl) ethanolamine + phosphate [RHEA:62160]
  a monoacyl-sn-glycero-3-phosphate + H2O = a monoacylglycerol + phosphate [RHEA:46736]
  an N-acylsphing-4-enine 1-phosphate + H2O = an N-acylsphing-4-enine + phosphate [RHEA:33743]
  1,2-dihexadecanoyl-sn-glycero-3-phosphate + H2O = 1,2-dihexadecanoyl-sn-glycerol + phosphate [RHEA:43236]
  1-(9Z-octadecenoyl)-sn-glycero-3-phosphate + H2O = 1-(9Z-octadecenoyl)-sn-glycerol + phosphate [RHEA:39835]
  a 1,2-diacyl-sn-glycerol 3-diphosphate + H2O = a 1,2-diacyl-sn-glycero-3-phosphate + phosphate + H(+) [RHEA:27449]
  a 1-acyl-sn-glycero-3-phosphate + H2O = a 1-acyl-sn-glycerol + phosphate [RHEA:33155]
  1-hexadecanoyl-2-(9Z-octadecenoyl)-sn-glycero-3-phosphate + H2O = 1-hexadecanoyl-2-(9Z-octadecenoyl)-sn-glycerol + phosphate [RHEA:41255]
Other members. Genes: Plpp4 (APHCOE_R07093, A0A7K7CBJ8), Plpp5 (APHCOE_R10967, A0A7K7CBX2), Lpcat1 (APHCOE_R03225, A0A7K7CD97)
